Organism: Anaerovibrio slackiae. Proteins placed by automatic annotation (unreviewed entries).

Sub-pathway: CoA from (R)-pantothenate
Step 1 of 5: pantothenate kinase (EC 2.7.1.33). Genes: coaX (FYJ84_08110, A0A6I2UJN5)
  (R)-pantothenate + ATP = (R)-4'-phosphopantothenate + ADP + H(+) [RHEA:16373]
Step 3 of 5: phosphopantothenoylcysteine decarboxylase (EC 4.1.1.36); phosphopantothenate--cysteine ligase (CTP) (EC 6.3.2.5). Genes: coaBC (FYJ84_08495, A0A6I2UIM6)
  N-[(R)-4-phosphopantothenoyl]-L-cysteine + H(+) = (R)-4'-phosphopantetheine + CO2 [RHEA:16793]
  (R)-4'-phosphopantothenate + L-cysteine + CTP = N-[(R)-4-phosphopantothenoyl]-L-cysteine + CMP + diphosphate + H(+) [RHEA:19397]
Step 4 of 5: pantetheine-phosphate adenylyltransferase (EC 2.7.7.3). Genes: coaD (FYJ84_10595, A0A6I2UIP1)
  (R)-4'-phosphopantetheine + ATP + H(+) = 3'-dephospho-CoA + diphosphate [RHEA:19801]
Step 5 of 5: dephospho-CoA kinase (EC 2.7.1.24). Genes: coaE (FYJ84_00380, A0A6I2UCN7)
  3'-dephospho-CoA + ATP = ADP + CoA + H(+) [RHEA:18245]

Pathway: coenzyme A biosynthesis (cofactor biosynthesis) in Anaerovibrio slackiae.
